Organism: Brassica rapa
Source: MapMan bin assignment (PLAZA 5.0)

Genes assigned to this bin (9):
BraA02t06851Z, BraA02t08508Z, BraA03t09973Z, BraA06t24488Z, BraA06t27079Z, BraA07t30657Z, BraA08t35023Z, BraA09t41328Z, BraA10t44500Z

MapMan bin: External stimuli response > gravity > sensing and signalling > signalling protein factor (LAZY)
Identifier: 26.3.1.2
Parent bin: External stimuli response > gravity > sensing and signalling
